Chlorophyll biosynthesis in Cucurbita maxima

Class: Porphyrin-containing compound metabolism. Proteins placed by automatic annotation (unreviewed entries).

Member: protochlorophyllide reductase (EC 1.3.1.33). Genes: LOC111476889 (A0A6J1IME1), LOC111480471 (A0A6J1J1Q8), LOC111483858 (A0A6J1JF64)
  chlorophyllide a + NADP(+) = protochlorophyllide a + NADPH + H(+) [RHEA:11132]
Member: magnesium chelatase (EC 6.6.1.1). Genes: LOC111478587 (A0A6J1IU20), LOC111483736 (A0A6J1JEN7)
  protoporphyrin IX + Mg(2+) + ATP + H2O = Mg-protoporphyrin IX + ADP + phosphate + 3 H(+) [RHEA:13961]
Member: glutamate-1-semialdehyde 2,1-aminomutase (EC 5.4.3.8). Genes: LOC111471023 (A0A6J1I8Q6), LOC111486000 (A0A6J1JMG7)
  (S)-4-amino-5-oxopentanoate = 5-aminolevulinate [RHEA:14265]
Member: magnesium-protoporphyrin IX monomethyl ester (oxidative) cyclase (EC 1.14.13.81). Genes: LOC111466024 (A0A6J1HRT5), LOC111478142 (A0A6J1INY1)
  Mg-protoporphyrin IX 13-monomethyl ester + 3 NADPH + 3 O2 + 2 H(+) = 3,8-divinyl protochlorophyllide a + 3 NADP(+) + 5 H2O [RHEA:33235]
Member: 3,8-divinyl protochlorophyllide a 8-vinyl-reductase (NADPH) (EC 1.3.1.75). Genes: LOC111479393 (A0A6J1IUD4)
  protochlorophyllide a + NADP(+) = 3,8-divinyl protochlorophyllide a + NADPH + H(+) [RHEA:48884]
Other members. Genes: LOC111485818 (A0A6J1JMU3), LOC111492033 (A0A6J1K659), LOC111498624 (A0A6J1KTX5)
